Pathway: Purine metabolism - Rhodopseudomonas sp. BAL398
KEGG pathway rhol00230
Organism: Rhodopseudomonas sp. BAL398 (Prokaryotes > Bacteria > Alphaproteobacteria > Rhodopseudomonas)
The steps and any description are KEGG's general ones. This genome's genes are matched to them by orthology.
Only part of this genome's gene assignments is listed here.
Class: Metabolism > Nucleotide metabolism

[De novo purine biosynthesis, PRPP + glutamine => IMP (module M00048, complete in this genome)]
1. 5-Phospho-alpha-D-ribose 1-diphosphate + L-Glutamine => 5-Phosphoribosylamine. 5-Phosphoribosylamine + Diphosphate + L-Glutamate <=> L-Glutamine + 5-Phospho-alpha-D-ribose 1-diphosphate + H2O (R01072, EC 2.4.2.14). Catalysed by amidophosphoribosyltransferase: purF (RBJ75_07240).
2. 5-Phosphoribosylamine => 5'-Phosphoribosylglycinamide. ATP + 5-Phosphoribosylamine + Glycine <=> ADP + Orthophosphate + 5'-Phosphoribosylglycinamide (R04144, EC 6.3.4.13). Catalysed by phosphoribosylamine---glycine ligase: purD (RBJ75_25540).
3. 5'-Phosphoribosylglycinamide => 5'-Phosphoribosyl-N-formylglycinamide. 10-Formyltetrahydrofolate + 5'-Phosphoribosylglycinamide <=> Tetrahydrofolate + 5'-Phosphoribosyl-N-formylglycinamide (R04325, EC 2.1.2.2). Catalysed by phosphoribosylglycinamide formyltransferase 1: purN (RBJ75_07020).
4. 5'-Phosphoribosyl-N-formylglycinamide => 2-(Formamido)-N1-(5'-phosphoribosyl)acetamidine. ATP + 5'-Phosphoribosyl-N-formylglycinamide + L-Glutamine + H2O <=> ADP + Orthophosphate + 2-(Formamido)-N1-(5'-phosphoribosyl)acetamidine + L-Glutamate (R04463, EC 6.3.5.3). Catalysed by phosphoribosylformylglycinamidine synthase subunit PurS: purS (RBJ75_12015); phosphoribosylformylglycinamidine synthase subunit PurQ / glutaminase: purQ (RBJ75_12005); phosphoribosylformylglycinamidine synthase subunit PurL: purL (RBJ75_11985).
5. 2-(Formamido)-N1-(5'-phosphoribosyl)acetamidine => Aminoimidazole ribotide. ATP + 2-(Formamido)-N1-(5'-phosphoribosyl)acetamidine <=> ADP + Orthophosphate + Aminoimidazole ribotide (R04208, EC 6.3.3.1). Catalysed by phosphoribosylformylglycinamidine cyclo-ligase: purM (RBJ75_07015).
6. Aminoimidazole ribotide => 5-Carboxyamino-1-(5-phospho-D-ribosyl)imidazole. Reaction R07404.
7. 5-Carboxyamino-1-(5-phospho-D-ribosyl)imidazole <=> 1-(5-Phospho-D-ribosyl)-5-amino-4-imidazolecarboxylate (R07405, EC 5.4.99.18). Catalysed by 5-(carboxyamino)imidazole ribonucleotide mutase: purE (RBJ75_14230).
8. 1-(5-Phospho-D-ribosyl)-5-amino-4-imidazolecarboxylate <=> 1-(5'-Phosphoribosyl)-5-amino-4-(N-succinocarboxamide)-imidazole. ATP + 1-(5-Phospho-D-ribosyl)-5-amino-4-imidazolecarboxylate + L-Aspartate <=> ADP + Orthophosphate + 1-(5'-Phosphoribosyl)-5-amino-4-(N-succinocarboxamide)-imidazole (R04591, EC 6.3.2.6). Catalysed by phosphoribosylaminoimidazole-succinocarboxamide synthase: RBJ75_12020.
9. 1-(5'-Phosphoribosyl)-5-amino-4-(N-succinocarboxamide)-imidazole <=> 1-(5'-Phosphoribosyl)-5-amino-4-imidazolecarboxamide. 1-(5'-Phosphoribosyl)-5-amino-4-(N-succinocarboxamide)-imidazole <=> Fumarate + 1-(5'-Phosphoribosyl)-5-amino-4-imidazolecarboxamide (R04559, EC 4.3.2.2). Catalysed by adenylosuccinate lyase: purB (RBJ75_11880).
10. 1-(5'-Phosphoribosyl)-5-amino-4-imidazolecarboxamide => 1-(5'-Phosphoribosyl)-5-formamido-4-imidazolecarboxamide. 10-Formyltetrahydrofolate + 1-(5'-Phosphoribosyl)-5-amino-4-imidazolecarboxamide <=> Tetrahydrofolate + 1-(5'-Phosphoribosyl)-5-formamido-4-imidazolecarboxamide (R04560, EC 2.1.2.3). Catalysed by phosphoribosylaminoimidazolecarboxamide formyltransferase / IMP cyclohydrolase: purH (RBJ75_21860).
11. 1-(5'-Phosphoribosyl)-5-formamido-4-imidazolecarboxamide <=> IMP. IMP + H2O <=> 1-(5'-Phosphoribosyl)-5-formamido-4-imidazolecarboxamide (R01127, EC 3.5.4.10). Catalysed by phosphoribosylaminoimidazolecarboxamide formyltransferase / IMP cyclohydrolase: purH.

[Adenine ribonucleotide biosynthesis, IMP => ADP,ATP (module M00049, complete in this genome)]
1. IMP => N6-(1,2-Dicarboxyethyl)-AMP. Reaction R01135.
2. N6-(1,2-Dicarboxyethyl)-AMP => AMP. N6-(1,2-Dicarboxyethyl)-AMP <=> Fumarate + AMP (R01083, EC 4.3.2.2). Catalysed by adenylosuccinate lyase: purB.
3. AMP <=> ADP. ATP + AMP <=> 2 ADP (R00127, EC 2.7.4.3). Catalysed by adenylate kinase: RBJ75_03195.
4. ADP <=> ATP. ATP + NDP <=> ADP + Nucleoside triphosphate (R00331, EC 2.7.4.6). Catalysed by nucleoside-diphosphate kinase: ndk (RBJ75_07045).

[Adenine ribonucleotide degradation, AMP => Urate (module M00958, partly present)]
1. AMP => IMP. Reaction R00181.
2. IMP => Inosine. IMP + H2O <=> Inosine + Orthophosphate (R01126, EC 3.1.3.5). Catalysed by 5'-nucleotidase: RBJ75_24210; 5'/3'-nucleotidase: surE (RBJ75_05985).
3. From the substrate of step 1: AMP => Adenosine. AMP + H2O <=> Adenosine + Orthophosphate (R00183, EC 3.1.3.5). Catalysed by 5'-nucleotidase: RBJ75_24210; 5'/3'-nucleotidase: surE.
4. Adenosine => Inosine. Adenosine + H2O <=> Inosine + Ammonia (R01560, EC 3.5.4.4). Catalysed by purine-nucleoside/S-methyl-5'-thioadenosine phosphorylase / adenosine deaminase: pgeF (RBJ75_15345).
5. Inosine <=> Hypoxanthine. Inosine + Orthophosphate <=> Hypoxanthine + alpha-D-Ribose 1-phosphate (R01863, EC 2.4.2.1). Catalysed by purine-nucleoside/S-methyl-5'-thioadenosine phosphorylase / adenosine deaminase: pgeF.
6. Hypoxanthine => Xanthine. Reaction R01768 or R01769.
7. Xanthine => Urate. Reaction R02103 or R02107.

[Guanine ribonucleotide biosynthesis, IMP => GDP,GTP (module M00050, partly present)]
1. IMP => Xanthosine 5'-phosphate. IMP + NAD+ + H2O <=> Xanthosine 5'-phosphate + NADH + H+ (R01130, EC 1.1.1.205). Catalysed by IMP dehydrogenase: guaB (RBJ75_08730).
2. Xanthosine 5'-phosphate => GMP. Reaction R01230 or R01231.
3. GMP <=> GDP. ATP + GMP <=> ADP + GDP (R00332, EC 2.7.4.8). Catalysed by guanylate kinase: gmk (RBJ75_07115).
4. GDP <=> GTP. ATP + GDP <=> ADP + GTP (R00330, EC 2.7.4.6). Catalysed by nucleoside-diphosphate kinase: ndk.

[Guanine ribonucleotide degradation, GMP => Urate (module M00959, partly present)]
1. GMP => Guanosine. GMP + H2O <=> Guanosine + Orthophosphate (R01227, EC 3.1.3.5). Catalysed by 5'-nucleotidase: RBJ75_24210; 5'/3'-nucleotidase: surE.
2. Guanosine <=> Guanine. Guanosine + Orthophosphate <=> Guanine + alpha-D-Ribose 1-phosphate (R02147, EC 2.4.2.1). Catalysed by purine-nucleoside/S-methyl-5'-thioadenosine phosphorylase / adenosine deaminase: pgeF.
3. Guanine => Xanthine. Reaction R01676.
4. Xanthine => Urate. Reaction R02103 or R02107.

[Further reactions]
* dAMP <=> dADP. ATP + dAMP <=> ADP + dADP (R01547, EC 2.7.4.3). Catalysed by adenylate kinase: RBJ75_03195.
* dADP <=> dATP. ATP + dADP <=> ADP + dATP (R01137, EC 2.7.4.6). Catalysed by nucleoside-diphosphate kinase: ndk.
* dAMP <=> Deoxyadenosine. dAMP + H2O <=> Deoxyadenosine + Orthophosphate (R02088, EC 3.1.3.5). Catalysed by 5'-nucleotidase: RBJ75_24210; 5'/3'-nucleotidase: surE.
* Adenosine <=> Adenine. Adenosine + Orthophosphate <=> Adenine + alpha-D-Ribose 1-phosphate (R01561, EC 2.4.2.1). Catalysed by purine-nucleoside/S-methyl-5'-thioadenosine phosphorylase / adenosine deaminase: pgeF.
* Xanthine => Xanthosine 5'-phosphate. Xanthosine 5'-phosphate + Diphosphate <=> Xanthine + 5-Phospho-alpha-D-ribose 1-diphosphate (R02142, EC 2.4.2.22). Catalysed by xanthine phosphoribosyltransferase: gpt (RBJ75_09105).
* Xanthosine 5'-phosphate => Xanthosine. Xanthosine 5'-phosphate + H2O <=> Xanthosine + Orthophosphate (R02719, EC 3.1.3.5). Catalysed by 5'-nucleotidase: RBJ75_24210; 5'/3'-nucleotidase: surE.
* Urea => HCO3- + Ammonia. Urea + 2 H2O <=> HCO3- + 2 Ammonia (R13420, EC 3.5.1.5). Catalysed by urease subunit alpha: ureC (RBJ75_01335), ureC (RBJ75_10160).
* ATP => AMP. ATP + H2O <=> AMP + Diphosphate (R00087, EC 3.6.1.9). Catalysed by nucleoside triphosphate diphosphatase: mazG (RBJ75_05580).
* Guanine => GMP. GMP + Diphosphate <=> Guanine + 5-Phospho-alpha-D-ribose 1-diphosphate (R01229, EC 2.4.2.22). Catalysed by xanthine phosphoribosyltransferase: gpt.
* dGDP <=> dGTP. ATP + dGDP <=> ADP + dGTP (R01857, EC 2.7.4.6). Catalysed by nucleoside-diphosphate kinase: ndk.
* dGTP => dGMP. dGTP + H2O <=> dGMP + Diphosphate (R01855, EC 3.6.1.-). Catalysed by XTP/dITP diphosphohydrolase: rdgB (RBJ75_20340).
* dGMP <=> Deoxyguanosine. dGMP + H2O <=> Deoxyguanosine + Orthophosphate (R01968, EC 3.1.3.5). Catalysed by 5'-nucleotidase: RBJ75_24210; 5'/3'-nucleotidase: surE.
* dGMP <=> dGDP. ATP + dGMP <=> ADP + dGDP (R02090, EC 2.7.4.8). Catalysed by guanylate kinase: gmk.
* N6-Succino-2-amino-2'-deoxyadenylate => dZMP. N6-Succino-2-amino-2'-deoxyadenylate <=> dZMP + Fumarate (R12851, EC 4.3.2.2). Catalysed by adenylosuccinate lyase: purB.
* dZMP => dZDP. dZMP + ATP <=> dZDP + ADP (R12852, EC 2.7.4.8). Catalysed by guanylate kinase: gmk.
* dZDP => dZTP. dZDP + ATP <=> dZTP + ADP (R12853, EC 2.7.4.6). Catalysed by nucleoside-diphosphate kinase: ndk.
* GTP => GMP. GTP + H2O <=> GMP + Diphosphate (R00426, EC 3.6.1.9). Catalysed by nucleoside triphosphate diphosphatase: mazG.
* IDP <=> ITP. ATP + IDP <=> ADP + ITP (R00722, EC 2.7.4.6). Catalysed by nucleoside-diphosphate kinase: ndk.
* ITP => IMP. ITP + H2O <=> IMP + Diphosphate (R00720, EC 3.6.1.66). Catalysed by XTP/dITP diphosphohydrolase: rdgB; nucleoside triphosphate diphosphatase: mazG.
* alpha-D-Ribose 1-phosphate <=> D-Ribose 5-phosphate (R01057, EC 5.4.2.2). Catalysed by phosphoglucomutase: pgm (RBJ75_27555).
* XTP => Xanthosine 5'-phosphate. XTP + H2O <=> Xanthosine 5'-phosphate + Diphosphate (R02720, EC 3.6.1.66). Catalysed by XTP/dITP diphosphohydrolase: rdgB.
* dIDP <=> dITP. ATP + dIDP <=> ADP + dITP (R03530, EC 2.7.4.6). Catalysed by nucleoside-diphosphate kinase: ndk.
* dITP => 2'-Deoxyinosine 5'-phosphate. dITP + H2O <=> 2'-Deoxyinosine 5'-phosphate + Diphosphate (R03531, EC 3.6.1.66). Catalysed by XTP/dITP diphosphohydrolase: rdgB.
* 3'-AMP => Adenosine. 3'-AMP + H2O <=> Adenosine + Orthophosphate (R01562, EC 3.1.3.6). Catalysed by 5'/3'-nucleotidase: surE.
* Guanosine 3'-phosphate => Guanosine. Guanosine 3'-phosphate + H2O <=> Guanosine + Orthophosphate (R02148, EC 3.1.3.6). Catalysed by 5'/3'-nucleotidase: surE.
* Sulfate => Adenylyl sulfate. ATP + Sulfate <=> Diphosphate + Adenylyl sulfate (R00529, EC 2.7.7.4). Catalysed by bifunctional enzyme CysN/CysC: cysC (RBJ75_14540); sulfate adenylyltransferase subunit 2: cysD (RBJ75_14535).
* Adenylyl sulfate => 3'-Phosphoadenylyl sulfate. ATP + Adenylyl sulfate <=> ADP + 3'-Phosphoadenylyl sulfate (R00509, EC 2.7.1.25). Catalysed by bifunctional enzyme CysN/CysC: cysC.

[Modules complete in this genome]
* De novo purine biosynthesis, PRPP + glutamine => IMP (M00048)
* Adenine ribonucleotide biosynthesis, IMP => ADP,ATP (M00049)
